Oxalate degradation in Streptomyces chartreusis NRRL 3882

Class: Metabolic intermediate degradation. Proteins placed by automatic annotation (unreviewed entries).

Sub-pathway: CO(2) and formate from oxalate
Step 1 of 2: formyl-CoA transferase (EC 2.8.3.16). Genes: frc_3 (SCNRRL3882_1319, A0A2N9B3E2)
  formyl-CoA + oxalate = oxalyl-CoA + formate [RHEA:16545]
